# Nitrogen metabolism - Stenella coeruleoalba (striped dolphin)
KEGG pathway scoo00910
Organism: Stenella coeruleoalba (striped dolphin)
The steps and any description are KEGG's general ones. This genome's genes are matched to them by orthology.
Only part of this genome's gene assignments is listed here.
Class: Metabolism > Energy metabolism

Reactions
L-Glutamate <=> Ammonia. L-Glutamate + NAD+ + H2O <=> 2-Oxoglutarate + Ammonia + NADH + H+ (R00243, EC 1.4.1.3). Catalysed by glutamate dehydrogenase (NAD(P)+): GLUD1 (307175352), ACYUVP_015725 (307190452).
L-Glutamate <=> Ammonia. L-Glutamate + NADP+ + H2O <=> 2-Oxoglutarate + Ammonia + NADPH + H+ (R00248, EC 1.4.1.3). Catalysed by glutamate dehydrogenase (NAD(P)+): GLUD1, ACYUVP_015725.
